Pathway: Valine, leucine and isoleucine biosynthesis - Microbacterium aurum
KEGG pathway maur00290
Organism: Microbacterium aurum (Prokaryotes > Bacteria > Actinomycetota > Microbacterium)
Genes are placed on KEGG's reference pathway by orthology. The organism may not use every step.
Class: Metabolism > Amino acid metabolism

## Valine/isoleucine biosynthesis, pyruvate => valine / 2-oxobutanoate => isoleucine (module M00019, complete in this genome)
(1) Pyruvate => (S)-2-Acetolactate. (S)-2-Acetolactate + CO2 <=> 2 Pyruvate (R00226, EC 2.2.1.6). Catalysed by acetolactate synthase I/II/III large subunit: BOH66_08145, BOH66_14820, BOH66_13290; acetolactate synthase I/III small subunit: BOH66_08150.
(2) (S)-2-Acetolactate <=> 3-Hydroxy-3-methyl-2-oxobutanoic acid (R05071, EC 1.1.1.86). Catalysed by ketol-acid reductoisomerase: BOH66_08155.
(3) 3-Hydroxy-3-methyl-2-oxobutanoic acid <=> (R)-2,3-Dihydroxy-3-methylbutanoate. (R)-2,3-Dihydroxy-3-methylbutanoate + NADP+ <=> 3-Hydroxy-3-methyl-2-oxobutanoic acid + NADPH + H+ (R04440, EC 1.1.1.86). Catalysed by ketol-acid reductoisomerase: BOH66_08155.
- Alternative to steps 2-3: (S)-2-Acetolactate => (R)-2,3-Dihydroxy-3-methylbutanoate. (R)-2,3-Dihydroxy-3-methylbutanoate + NADP+ <=> (S)-2-Acetolactate + NADPH + H+ (R04439, EC 1.1.1.86). Catalysed by ketol-acid reductoisomerase: BOH66_08155.
(4) (R)-2,3-Dihydroxy-3-methylbutanoate => 3-Methyl-2-oxobutanoic acid. (R)-2,3-Dihydroxy-3-methylbutanoate <=> 3-Methyl-2-oxobutanoic acid + H2O (R04441, EC 4.2.1.9). Catalysed by dihydroxy-acid dehydratase: BOH66_08140.
(5) 3-Methyl-2-oxobutanoic acid => L-Valine. L-Valine + 2-Oxoglutarate <=> 3-Methyl-2-oxobutanoic acid + L-Glutamate (R01214, EC 2.6.1.42). Catalysed by branched-chain amino acid aminotransferase: BOH66_08190.
(6) New starting compound: 2-Oxobutanoate => (S)-2-Aceto-2-hydroxybutanoate. Pyruvate + 2-Oxobutanoate <=> (S)-2-Aceto-2-hydroxybutanoate + CO2 (R08648, EC 2.2.1.6). Catalysed by acetolactate synthase I/II/III large subunit: BOH66_08145, BOH66_14820, BOH66_13290; acetolactate synthase I/III small subunit: BOH66_08150.
(7) (S)-2-Aceto-2-hydroxybutanoate <=> (R)-3-Hydroxy-3-methyl-2-oxopentanoate (R05069, EC 1.1.1.86). Catalysed by ketol-acid reductoisomerase: BOH66_08155.
(8) (R)-3-Hydroxy-3-methyl-2-oxopentanoate <=> (R)-2,3-Dihydroxy-3-methylpentanoate. (R)-2,3-Dihydroxy-3-methylpentanoate + NADP+ <=> (R)-3-Hydroxy-3-methyl-2-oxopentanoate + NADPH + H+ (R05068, EC 1.1.1.86). Catalysed by ketol-acid reductoisomerase: BOH66_08155.
(9) (R)-2,3-Dihydroxy-3-methylpentanoate => (S)-3-Methyl-2-oxopentanoic acid. (R)-2,3-Dihydroxy-3-methylpentanoate <=> (S)-3-Methyl-2-oxopentanoic acid + H2O (R05070, EC 4.2.1.9). Catalysed by dihydroxy-acid dehydratase: BOH66_08140.
(10) (S)-3-Methyl-2-oxopentanoic acid => L-Isoleucine. L-Isoleucine + 2-Oxoglutarate <=> (S)-3-Methyl-2-oxopentanoic acid + L-Glutamate (R02199, EC 2.6.1.42). Catalysed by branched-chain amino acid aminotransferase: BOH66_08190.

## Leucine biosynthesis, 2-oxoisovalerate => 2-oxoisocaproate (module M00432, complete in this genome)
(1) 3-Methyl-2-oxobutanoic acid + Acetyl-CoA => alpha-Isopropylmalate. alpha-Isopropylmalate + CoA <=> Acetyl-CoA + 3-Methyl-2-oxobutanoic acid + H2O (R01213, EC 2.3.3.13). Catalysed by 2-isopropylmalate synthase: BOH66_09465.
(2) alpha-Isopropylmalate <=> (2R,3S)-3-Isopropylmalate. alpha-Isopropylmalate <=> 2-Isopropylmaleate + H2O (R03968, EC 4.2.1.33). Catalysed by 3-isopropylmalate/(R)-2-methylmalate dehydratase large subunit: BOH66_08640; 3-isopropylmalate/(R)-2-methylmalate dehydratase small subunit: BOH66_08645. Then: (2R,3S)-3-Isopropylmalate <=> 2-Isopropylmaleate + H2O (R04001, EC 4.2.1.33). Catalysed by 3-isopropylmalate/(R)-2-methylmalate dehydratase large subunit: BOH66_08640; 3-isopropylmalate/(R)-2-methylmalate dehydratase small subunit: BOH66_08645.
(3) (2R,3S)-3-Isopropylmalate => 4-Methyl-2-oxopentanoate. (2R,3S)-3-Isopropylmalate + NAD+ <=> (2S)-2-Isopropyl-3-oxosuccinate + NADH + H+ (R04426, EC 1.1.1.85). Catalysed by 3-isopropylmalate dehydrogenase: BOH66_08185. Then: 4-Methyl-2-oxopentanoate + CO2 <=> (2S)-2-Isopropyl-3-oxosuccinate (R01652). Non-enzymatic.

## Isoleucine biosynthesis, pyruvate => 2-oxobutanoate (module M00535, partly present)
(1) Pyruvate => (R)-2-Methylmalate. Reaction R07399. No gene is listed for this step.
(2) (R)-2-Methylmalate => 2-Methylmaleate. (R)-2-Methylmalate <=> 2-Methylmaleate + H2O (R03896, EC 4.2.1.35). Catalysed by 3-isopropylmalate/(R)-2-methylmalate dehydratase large subunit: BOH66_08640; 3-isopropylmalate/(R)-2-methylmalate dehydratase small subunit: BOH66_08645.
(3) 2-Methylmaleate => D-erythro-3-Methylmalate. 2-Methylmaleate + H2O <=> D-erythro-3-Methylmalate (R03898, EC 4.2.1.35). Catalysed by 3-isopropylmalate/(R)-2-methylmalate dehydratase large subunit: BOH66_08640; 3-isopropylmalate/(R)-2-methylmalate dehydratase small subunit: BOH66_08645.
(4) D-erythro-3-Methylmalate => 2-Oxobutanoate. 2-Oxobutanoate + CO2 + NADH + H+ <=> D-erythro-3-Methylmalate + NAD+ (R00994, EC 1.1.1.85). Catalysed by 3-isopropylmalate dehydrogenase: BOH66_08185.

## Further reactions
- L-Threonine => 2-Oxobutanoate. L-Threonine <=> 2-Oxobutanoate + Ammonia (R00996, EC 4.3.1.19). Catalysed by threonine dehydratase: BOH66_07090.
- 3-Methyl-2-oxobutanoic acid <=> L-Valine. L-Valine + Pyruvate <=> 3-Methyl-2-oxobutanoic acid + L-Alanine (R01215, EC 2.6.1.66). Catalysed by alanine-synthesizing transaminase: BOH66_12685.
- 3-Methyl-2-oxobutanoic acid => L-Valine. L-Valine + H2O + NAD+ <=> 3-Methyl-2-oxobutanoic acid + Ammonia + NADH + H+ (R01434, EC 1.4.1.9). Catalysed by leucine dehydrogenase: BOH66_06100.
- (S)-3-Methyl-2-oxopentanoic acid => L-Isoleucine. L-Isoleucine + NAD+ + H2O <=> (S)-3-Methyl-2-oxopentanoic acid + Ammonia + NADH + H+ (R02196, EC 1.4.1.9). Catalysed by leucine dehydrogenase: BOH66_06100.
- L-Leucine <=> 4-Methyl-2-oxopentanoate. L-Leucine + H2O + NAD+ <=> 4-Methyl-2-oxopentanoate + Ammonia + NADH + H+ (R01088, EC 1.4.1.9). Catalysed by leucine dehydrogenase: BOH66_06100.
- L-Leucine <=> 4-Methyl-2-oxopentanoate. L-Leucine + 2-Oxoglutarate <=> 4-Methyl-2-oxopentanoate + L-Glutamate (R01090, EC 2.6.1.42). Catalysed by branched-chain amino acid aminotransferase: BOH66_08190.

## Compounds on the reference map, across all species
Pyruvate; Acetyl-CoA; 2-Oxobutanoate; L-Leucine; 3-Methyl-2-oxobutanoic acid; L-Valine; L-Threonine; 4-Methyl-2-oxopentanoate; L-Isoleucine; (S)-3-Methyl-2-oxopentanoic acid; 2-Methylmaleate; alpha-Isopropylmalate; (R)-2-Methylmalate; 2-Isopropylmaleate; 3-Hydroxy-3-methyl-2-oxobutanoic acid; (2S)-2-Isopropyl-3-oxosuccinate; (R)-2,3-Dihydroxy-3-methylbutanoate; (2R,3S)-3-Isopropylmalate; (S)-2-Aceto-2-hydroxybutanoate; (R)-2,3-Dihydroxy-3-methylpentanoate; (S)-2-Acetolactate; D-erythro-3-Methylmalate; (R)-3-Hydroxy-3-methyl-2-oxopentanoate

## Modules complete in this genome
- Valine/isoleucine biosynthesis, pyruvate => valine / 2-oxobutanoate => isoleucine (M00019)
- Isoleucine biosynthesis, threonine => 2-oxobutanoate => isoleucine (M00570)
- Leucine biosynthesis, 2-oxoisovalerate => 2-oxoisocaproate (M00432)

## Related pathways
- Glycine, serine and threonine metabolism; Valine, leucine and isoleucine degradation; Pyruvate metabolism
